Phosphatidylethanolamine biosynthesis in Robiginitalea myxolifaciens

Class: Phospholipid metabolism. Proteins placed by automatic annotation (unreviewed entries).

Sub-pathway: phosphatidylethanolamine from CDP-diacylglycerol
Step 2 of 2: phosphatidylserine decarboxylase (EC 4.1.1.65). Genes: psd (SAMN04490243_0361, A0A1I6FPC2)
  a 1,2-diacyl-sn-glycero-3-phospho-L-serine + H(+) = a 1,2-diacyl-sn-glycero-3-phosphoethanolamine + CO2 [RHEA:20828]
